# Lipopolysaccharide biosynthesis - Porphyromonas cangingivalis
KEGG pathway pcag00540
Organism: Porphyromonas cangingivalis (Prokaryotes > Bacteria > Bacteroidota > Porphyromonas)
The steps and any description are KEGG's general ones. This genome's genes are matched to them by orthology.
Class: Metabolism > Glycan biosynthesis and metabolism

[KDO2-lipid A biosynthesis, Raetz pathway, LpxL-LpxM type (module M00060, partly present)]
1) UDP-N-acetyl-alpha-D-glucosamine => UDP-3-O-(3-hydroxytetradecanoyl)-N-acetylglucosamine. (3R)-3-Hydroxytetradecanoyl-[acyl-carrier protein] + UDP-N-acetyl-alpha-D-glucosamine <=> Acyl-carrier protein + UDP-3-O-(3-hydroxytetradecanoyl)-N-acetylglucosamine (R04567, EC 2.3.1.129). Catalysed by UDP-N-acetylglucosamine acyltransferase: lpxA (NCTC12856_00896).
2) UDP-3-O-(3-hydroxytetradecanoyl)-N-acetylglucosamine => UDP-3-O-(3-hydroxytetradecanoyl)-D-glucosamine. UDP-3-O-(3-hydroxytetradecanoyl)-N-acetylglucosamine + H2O <=> UDP-3-O-(3-hydroxytetradecanoyl)-D-glucosamine + Acetate (R04587, EC 3.5.1.108). Catalysed by UDP-3-O-[3-hydroxymyristoyl] N-acetylglucosamine deacetylase / 3-hydroxyacyl-[acyl-carrier-protein] dehydratase: lpxC (NCTC12856_00897).
3) UDP-3-O-(3-hydroxytetradecanoyl)-D-glucosamine => UDP-2,3-bis(3-hydroxytetradecanoyl)glucosamine. UDP-3-O-(3-hydroxytetradecanoyl)-D-glucosamine + (3R)-3-Hydroxytetradecanoyl-[acyl-carrier protein] <=> UDP-2,3-bis(3-hydroxytetradecanoyl)glucosamine + Acyl-carrier protein (R04550, EC 2.3.1.191). Catalysed by UDP-3-O-[3-hydroxymyristoyl] glucosamine N-acyltransferase: lpxD (NCTC12856_00898).
4) UDP-2,3-bis(3-hydroxytetradecanoyl)glucosamine => Lipid X. UDP-2,3-bis(3-hydroxytetradecanoyl)glucosamine + H2O <=> UMP + Lipid X (R04549, EC 3.6.1.54). Catalysed by UDP-2,3-diacylglucosamine hydrolase: lpxH (NCTC12856_00563).
5) UDP-2,3-bis(3-hydroxytetradecanoyl)glucosamine + Lipid X => Lipid A disaccharide. UDP-2,3-bis(3-hydroxytetradecanoyl)glucosamine + Lipid X <=> UDP + Lipid A disaccharide (R04606, EC 2.4.1.182). Catalysed by lipid-A-disaccharide synthase: lpxB (NCTC12856_00264).
6) Lipid A disaccharide => 2,3,2'3'-Tetrakis(3-hydroxytetradecanoyl)-D-glucosaminyl-1,6-beta-D-glucosamine 1,4'-bisphosphate. ATP + Lipid A disaccharide <=> ADP + 2,3,2'3'-Tetrakis(3-hydroxytetradecanoyl)-D-glucosaminyl-1,6-beta-D-glucosamine 1,4'-bisphosphate (R04657, EC 2.7.1.130). Catalysed by tetraacyldisaccharide 4'-kinase: lpxK (NCTC12856_01732).
7) 2,3,2'3'-Tetrakis(3-hydroxytetradecanoyl)-D-glucosaminyl-1,6-beta-D-glucosamine 1,4'-bisphosphate => 3-Deoxy-D-manno-octulosonyl-lipid IV(A). 2,3,2'3'-Tetrakis(3-hydroxytetradecanoyl)-D-glucosaminyl-1,6-beta-D-glucosamine 1,4'-bisphosphate + CMP-3-deoxy-D-manno-octulosonate <=> 3-Deoxy-D-manno-octulosonyl-lipid IV(A) + CMP (R04658, EC 2.4.99.12). Catalysed by 3-deoxy-D-manno-octulosonic-acid transferase: waaA (NCTC12856_00062).
8) 3-Deoxy-D-manno-octulosonyl-lipid IV(A) => KDO2-lipid IVA. 3-Deoxy-D-manno-octulosonyl-lipid IV(A) + CMP-3-deoxy-D-manno-octulosonate <=> KDO2-lipid IVA + CMP (R05074, EC 2.4.99.13). Catalysed by 3-deoxy-D-manno-octulosonic-acid transferase: waaA.
9) KDO2-lipid IVA => Lauroyl-KDO2-lipid IV(A). Dodecanoyl-[acyl-carrier protein] + KDO2-lipid IVA <=> Lauroyl-KDO2-lipid IV(A) + Acyl-carrier protein (R05146, EC 2.3.1.241). Catalysed by Kdo2-lipid IVA lauroyltransferase/acyltransferase: NCTC12856_01653.
10) Lauroyl-KDO2-lipid IV(A) => KDO2-lipid A. Reaction R05075. No gene is listed for this step.

[Further reactions]
Octadecanoyl-[acyl-carrier protein] + H. pylori KDO2-lipid IVA <=> Stearoyl-KDO2-lipid IVA + Acyl-carrier protein (R12193, EC 2.3.1.-). Catalysed by Kdo2-lipid IVA lauroyltransferase/acyltransferase: NCTC12856_01653.
3-Deoxy-D-manno-octulosonyl-lipid IV(A) + CMP-3-deoxy-D-manno-octulosonate <=> Di[3-deoxy-D-manno-octulosonyl]-lipid IV(A) + CMP (R06285, EC 2.4.99.13). Catalysed by 3-deoxy-D-manno-octulosonic-acid transferase: waaA.
